Pyrimidine metabolism in Desulfurococcus amylolyticus DSM 16532
Subsystem of KBase model GCF_000231015.2, a genome-scale metabolic model of Desulfurococcus amylolyticus DSM 16532. It holds 26 reactions and 15 genes.
The model file names no subsystems; reactions are grouped by the subsystem or pathway that their identifiers have in BiGG, VMH, KEGG or MetaCyc, so a group may be only a fragment of its pathway.

- ATP + CMP + H+ <-> ADP + CDP in the cytosol. ATP:CMP phosphotransferase (EC 2.7.4.14, 2.7.4.25), encoded by cmk [DESFE_RS06345].
- ATP + H+ + dCMP <-> ADP + dCDP in the cytosol. ATP:dCMP phosphotransferase (EC 2.7.4.14, 2.7.4.25), encoded by cmk [DESFE_RS06345].
- PRPP + Orotate -> PPi + H+ + Orotidylic acid in the cytosol. Orotidine-5'-phosphate:diphosphate phospho-alpha-D-ribosyl-transferase (EC 2.4.2.10), encoded by pyrE [DESFE_RS02295].
- H+ + Orotidylic acid -> CO2 + UMP in the cytosol. orotidine-5'-phosphate carboxy-lyase (UMP-forming) (EC 4.1.1.23), encoded by pyrF [DESFE_RS02290].
- UDP + H+ + UMP -> UTP + Uridine in the cytosol. UTP:uridine 5'-phosphotransferase (EC 2.7.1.48), no gene assigned.
- H2O + ATP + L-Glutamine + UTP -> ADP + Phosphate + L-Glutamate + CTP + 2 H+ in the cytosol. UTP:L-glutamine amido-ligase (ADP-forming) (EC 6.3.4.2), encoded by DESFE_RS00825.
- CTP + trdrd -> H2O + dCTP + trdox in the cytosol. 2'-Deoxyuridine 5'-triphosphate:oxydized-thioredoxin 2'-oxidoreductase (EC 1.17.4.2), encoded by DESFE_RS06175.
- H2O + H+ + dCTP -> NH3 + dUTP in the cytosol. dCTP aminohydrolase (EC 3.5.4.13), encoded by dcd [DESFE_RS06245].
- NADPH + H+ + trdox <-> NADP + trdrd in the cytosol. NADPH:oxidized-thioredoxin oxidoreductase (EC 1.6.4.5, 1.8.1.9), encoded by DESFE_RS06880.
- UTP + trdrd -> H2O + dUTP + trdox in the cytosol. 2'-Deoxyuridine 5'-triphosphate:oxydized-thioredoxin 2'-oxidoreductase (EC 1.17.4.2), encoded by DESFE_RS06175.
- ATP + NH3 + UTP <-> ADP + Phosphate + CTP + 2 H+ in the cytosol. UTP:ammonia ligase(ADP-forming) (EC 6.3.4.2), encoded by DESFE_RS00825.
- H2O + CTP + H+ -> NH3 + UTP in the cytosol. CTP aminohydrolase (EC 3.5.4.13), encoded by dcd [DESFE_RS06245].
- Phosphate + Uridine <-> Uracil + Ribose 1-phosphate in the cytosol. Uridine:phosphate alpha-D-ribosyltransferase (EC 2.4.2.2, 2.4.2.3), encoded by udp [DESFE_RS04800].
- Uracil + PRPP -> PPi + H+ + UMP in the cytosol. UMP:diphosphate phospho-alpha-D-ribosyltransferase (EC 2.4.2.9), encoded by upp [DESFE_RS04760] and upp [DESFE_RS03935].
- NADP + Hydrouracil <-> NADPH + H+ + Uracil in the cytosol. 5,6-Dihydrouracil:NADP+ oxidoreductase (EC 1.3.1.2), encoded by DESFE_RS01325.
- Phosphate + Deoxyuridine <-> Uracil + deoxyribose-1-phosphate in the cytosol. deoxyuridine:orthophosphate 2-deoxy-D-ribosyltransferase (EC 2.4.2.1, 2.4.2.23, 2.4.2.3), encoded by DESFE_RS04970.
- H2O + S-Dihydroorotate <-> H+ + N-Carbamoyl-L-aspartate in the cytosol. (S)-Dihydroorotate amidohydrolase (EC 3.5.2.3), encoded by allB [DESFE_RS03815].
- ITP + Cytidine <-> CMP + H+ + IDP in the cytosol. ITP:cytidine 5'-phosphotransferase (EC 2.7.1.48), encoded by cmk [DESFE_RS06345].
- L-Aspartate + Carbamoylphosphate -> Phosphate + H+ + N-Carbamoyl-L-aspartate in the cytosol. Carbamoyl-phosphate:L-aspartate carbamoyltransferase (EC 2.1.3.2), encoded by pyrB [DESFE_RS03810].
- H2O + H+ + Deoxycytidine -> NH3 + Deoxyuridine in the cytosol. Deoxycytidine aminohydrolase (EC 3.5.4.14, 3.5.4.5), encoded by DESFE_RS03540.
- ATP + Deoxyuridine -> ADP + H+ + dUMP in the cytosol. ATP:deoxyuridine 5'-phosphotransferase (EC 2.7.1.21), no gene assigned.
- 5-10-Methylenetetrahydrofolate + dUMP -> dTMP + Dihydrofolate in the cytosol. 5,10-Methylenetetrahydrofolate:dUMP C-methyltransferase (EC 2.1.1.45), no gene assigned.
- ATP + H+ + dTMP <-> ADP + dTDP in the cytosol. ATP:dTMP phosphotransferase (EC 2.7.4.12, 2.7.4.13, 2.7.4.9), encoded by tmk [DESFE_RS01100].
- NADP + Dihydrothymine <-> NADPH + H+ + Thymine in the cytosol. 5,6-Dihydrothymine:NADP+ oxidoreductase (EC 1.3.1.2), encoded by DESFE_RS01325.
- H2O + H+ + Cytidine -> NH3 + Uridine in the cytosol. Cytidine aminohydrolase (EC 3.5.4.5), encoded by DESFE_RS03540.
- PPi + CMP + 2 H+ -> H2O + CTP in the cytosol. CTP diphosphohydrolase (diphosphate-forming) (EC 3.6.1.-, 3.6.1.65, 3.6.1.8), no gene assigned.